L-threonine biosynthesis in Thermococcus gorgonarius

Class: Amino-acid biosynthesis. Proteins placed by automatic annotation (unreviewed entries).

Other members. Genes: A3K92_00505 (A0A2Z2M399)
